One subsystem of AGORA2 Acetonema longum DSM 6540, a genome-scale metabolic model of Acetonema longum DSM 6540, version 2.01: 151 reactions and 107 genes.

1. Demand for ATP, Cytosolic
   ATP + H2O => ADP + H+ + phosphate  (cytosol)

2. DNA replication
   => DNA replication  (cytosol)
   Genes: ALO_RS13835 and ALO_RS16810 and unknown genes and (ALO_RS12020 or ALO_RS01455) and ALO_RS13070 and unknown gene and (ALO_RS16385 or ALO_RS16745 or ALO_RS02955) and ALO_RS04500 and ALO_RS11495 and ALO_RS06765 and ALO_RS12885 and ALO_RS04130 and ALO_RS04505 and unknown gene and ALO_RS02960 and ALO_RS20375 and ALO_RS11490 and ALO_RS00190 and ALO_RS04475 and (ALO_RS13585 or ALO_RS20065) and unknown gene and ALO_RS13310

3. Protein biosynthesis
   => Protein biosynthesis  (cytosol)
   Genes: ALO_RS03380 and ALO_RS00215 and ALO_RS03420 and ALO_RS03425 and ALO_RS03390 and ALO_RS03330 and ALO_RS15665 and ALO_RS03405 and ALO_RS02965 and unknown gene and ALO_RS03465 and ALO_RS13845 and ALO_RS03365 and ALO_RS04150 and ALO_RS01430 and ALO_RS19200 and ALO_RS13530 and unknown gene and (ALO_RS07335 or ALO_RS04890) and ALO_RS03335 and ALO_RS03315 and ALO_RS04510 and ALO_RS14145 and ALO_RS02970 and ALO_RS03450 and ALO_RS13735 and ALO_RS12890 and ALO_RS19195 and ALO_RS17255 and ALO_RS03455 and (ALO_RS12750 or ALO_RS03325) and ALO_RS03340 and (ALO_RS11485 or ALO_RS16910) and ALO_RS08550 and ALO_RS17205 and ALO_RS03415 and ALO_RS00355 and ALO_RS03410 and ALO_RS07615 and ALO_RS03445 and ALO_RS17240 and ALO_RS12870 and ALO_RS03435 and ALO_RS03460 and ALO_RS10930 and ALO_RS17210 and ALO_RS08580 and ALO_RS17245 and ALO_RS01460 and ALO_RS08525 and ALO_RS03375 and unknown gene and ALO_RS01450 and ALO_RS03395 and ALO_RS12980 and ALO_RS03400 and ALO_RS03285 and ALO_RS06845 and ALO_RS07445 and ALO_RS08545 and ALO_RS03370 and ALO_RS13240 and ALO_RS18555 and ALO_RS08555 and ALO_RS03385 and ALO_RS06660 and ALO_RS09280 and ALO_RS08520 and unknown gene and ALO_RS02975 and ALO_RS07625 and ALO_RS03440 and ALO_RS13635 and ALO_RS15675 and ALO_RS04065 and ALO_RS03290 and ALO_RS16105

4. RNA transcription
   => RNA transcription  (cytosol)
   Genes: ALO_RS04115 and ALO_RS08535 and unknown gene and ALO_RS03320 and unknown gene and ALO_RS04170 and unknown gene and ALO_RS13080 and ALO_RS13595 and ALO_RS04515 and unknown gene and ALO_RS16225 and ALO_RS08540

Boundary reactions, cytosol, leaves the system: 4-Hydroxy-benzyl alcohol; 5-deoxyribose; Hydroquinone; Biotin.

Boundary reactions, extracellular space, both ways: (S)-propane-1,2-diol; meso-2,6-Diaminoheptanedioate; 4-Aminobutanoate; 4-hydroxybenzoate; L-cysteate(1-); Acetate; Acetoacetate; N-acetyl-D-glucosamine; Adenosylcobalamin; 2-Oxoglutarate; L-alanyl-L-aspartate; L-alanyl-L-glutamine; L-alanyl-L-glutamate; L-alanylglycine; L-alanyl-L-histidine; L-alanyl-L-leucine; L-alanyl-L-threonine; L-arabinose; Arbutin; L-arginine; arsenite; arsenate; (R)-3-hydroxybutyrate; Biotin; Butyrate; butanesulfonate; calcium(2+); Cob(I)alamin; Cob(II)alamin; Cadmium; cellobiose; L-cysteinylglycine; Choline; Choline sulfate; Citrate; Chloride; Carbon dioxide; Co2+; L-Carnitine; Cu2+; Gemcitabine; 2,2-Difluorodeoxyuridine; 2-deoxy-D-ribose; ethanesulfonate; Fe2+; Fe3+; Ferrichrome; Folate; Formate; D-Fructose; Fumarate; D-Galactose; D-Galactarate; galactitol; D-Glucosamine; D-glucose; D-glucarate(2-); L-glutamine; L-glutamate; Glycyl-L-asparagine; Glycyl-L-aspartate; glycine betaine; Glycerol; Glycerol 3-phosphate; Gly-Cys; Glycyl-L-glutamine; Glycyl-L-glutamate; Glycylleucine; Glycyl-L-methionine; Glycylphenylalanine; Glycylproline; Glycyl-L-tyrosine; proton; Hydrogen; Water; hexanesulfonate; Hg2+; L-isoleucine; Indole; myo-inositol; Isethionic acid; potassium; L-lactate; L-leucine; L-lysine; L-malate; Maltose; Maltohexaose; maltotriose; D-Mannose; D-Methionine; L-methionine; L-methionyl-L-alanine; L-methionine-R-sulfoxide; L-Methionine Sulfoxide; magnesium; Mn2+; D-Mannitol; Molybdate; 3-(n-Morpholino)Propanesulfonic Acid; Menaquinone 7; methanesulfonate; Sodium; Ammonium; Nitrite; Nitrate; O2; Oxaloacetate; Ornithine; Lead; L-phenylalanine; Protoheme; hydrogenphosphate; Propionate; Diphosphate; L-proline; Putrescine; Pyruvate; R406; R788 (Fostamatinib); D-ribose; Riboflavin; L-Rhamnose; Salicin; D-glucitol; L-serine; Siroheme; sulfate; Spermidine; Succinate; Sucrose; sulfoacetate; Taurine; L-threonine; Thymidine; Trehalose; L-tryptophan; L-tyrosine; L-valine; Xanthine; Zinc.

Boundary reactions, cytosol, both ways: Produced biomass; Peptidoglycan polymer (n-1 subunits).

Subsystem: Exchange/demand reaction